Glycosaminoglycan biosynthesis - keratan sulfate - Oxyura jamaicensis (ruddy duck)
KEGG pathway oja00533
Organism: Oxyura jamaicensis (ruddy duck) (Eukaryotes > Animals > Birds > Anseriformes)
The steps and any description are KEGG's general ones. This genome's genes are matched to them by orthology.
Only part of this genome's gene assignments is listed here.
Class: Metabolism > Glycan biosynthesis and metabolism

Keratan sulfate (KS) is a glycosaminoglycan with the basic disaccharide unit of N-acetyllactosamine, Gal(b1-4)GlcNAc(b1-3), with sulfate esters at C-6 of GlcNAc and Gal residues. There are two types of KS distinguished by the protein linkage: type I for N-linked via the N-glycan core structure and type II for O-linked via the O-glycan core 2 structure.

## Genes
FUT8 (118168103): glycoprotein 6-alpha-L-fucosyltransferase [K00717; EC 2.4.1.68]
B3GNT2 (118164143): N-acetyllactosaminide beta-1,3-N-acetylglucosaminyltransferase [K00741; EC 2.4.1.149]
ST3GAL1 (118162261): beta-galactoside alpha-2,3-sialyltransferase (sialyltransferase 4A) [K00780; EC 2.4.3.2, 2.4.3.4]
ST3GAL3 (118171077): N-acetyllactosaminide alpha-2,3-sialyltransferase (sialyltransferase 6) [K00781; EC 2.4.3.6]
CHST1 (118168242): keratan sulfate 6-sulfotransferase 1 [K01022; EC 2.8.2.21]
ST3GAL2 (118172912): beta-galactoside alpha-2,3-sialyltransferase (sialyltransferase 4B) [K03368; EC 2.4.3.2, 2.4.3.4]
CHST2 (118171556): carbohydrate 6-sulfotransferase 2 [K04745; EC 2.8.2.-]
CHST4 (118172614): carbohydrate 6-sulfotransferase 4 [K04746; EC 2.8.2.-]
B4GALT1 (118156420): beta-1,4-galactosyltransferase 1 [K07966; EC 2.4.1.22, 2.4.1.90, 2.4.1.38, 2.4.1.-]
B4GALT2 (118171079): beta-1,4-galactosyltransferase 2 [K07967; EC 2.4.1.22, 2.4.1.90, 2.4.1.38, 2.4.1.-]
B4GALT3 (118159946): beta-1,4-galactosyltransferase 3 [K07968; EC 2.4.1.90, 2.4.1.38, 2.4.1.-]
118160254: beta-1,4-galactosyltransferase 3 [K07968; EC 2.4.1.90, 2.4.1.38, 2.4.1.-]
B4GALT4 (118160252): beta-1,4-galactosyltransferase 4 [K07969; EC 2.4.1.90, 2.4.1.275, 2.4.1.-]
B3GNT7 (118171487): beta-1,3-N-acetylglucosaminyltransferase 7 [K09664; EC 2.4.1.-]
